Sulfate assimilation in Fusarium albosuccineum

Class: Sulfur metabolism. Proteins placed by automatic annotation (unreviewed entries).

Member: sulfate adenylyltransferase (EC 2.7.7.4); adenylyl-sulfate kinase (EC 2.7.1.25). Genes: MET3 (FALBO_5789, A0A8H4LDF1)
  sulfate + ATP + H(+) = adenosine 5'-phosphosulfate + diphosphate [RHEA:18133]
  adenosine 5'-phosphosulfate + ATP = 3'-phosphoadenylyl sulfate + ADP + H(+) [RHEA:24152]
